Organism: Komagataeibacter saccharivorans. Proteins placed by automatic annotation (unreviewed entries).

Sub-pathway: IMP from 5-formamido-1-(5-phospho-D-ribosyl)imidazole-4-carboxamide
Step 1 of 1: IMP cyclohydrolase (EC 3.5.4.10); phosphoribosylaminoimidazolecarboxamide formyltransferase (EC 2.1.2.3). Genes: purH (CD178_01133, A0A347WAN3)
  IMP + H2O = 5-formamido-1-(5-phospho-D-ribosyl)imidazole-4-carboxamide [RHEA:18445]
  (6R)-10-formyltetrahydrofolate + 5-amino-1-(5-phospho-beta-D-ribosyl)imidazole-4-carboxamide = 5-formamido-1-(5-phospho-D-ribosyl)imidazole-4-carboxamide + (6S)-5,6,7,8-tetrahydrofolate [RHEA:22192]

Sub-pathway: N(1)-(5-phospho-D-ribosyl)glycinamide from 5-phospho-alpha-D-ribose 1-diphosphate
Step 1 of 2: amidophosphoribosyltransferase (EC 2.4.2.14). Genes: purF_1 (CD178_00915, A0A347WA22)
  5-phospho-beta-D-ribosylamine + L-glutamate + diphosphate = 5-phospho-alpha-D-ribose 1-diphosphate + L-glutamine + H2O [RHEA:14905]
Step 2 of 2: phosphoribosylamine--glycine ligase (EC 6.3.4.13). Genes: purD (CD178_00922, A0A347WA29)
  5-phospho-beta-D-ribosylamine + glycine + ATP = N(1)-(5-phospho-beta-D-ribosyl)glycinamide + ADP + phosphate + H(+) [RHEA:17453]

Sub-pathway: N(2)-formyl-N(1)-(5-phospho-D-ribosyl)glycinamide from N(1)-(5-phospho-D-ribosyl)glycinamide (10-formyl THF route)
Step 1 of 1: phosphoribosylglycinamide formyltransferase 1 (EC 2.1.2.2). Genes: purN (CD178_00389, A0A347W8L5)
  N(1)-(5-phospho-beta-D-ribosyl)glycinamide + (6R)-10-formyltetrahydrofolate = N(2)-formyl-N(1)-(5-phospho-beta-D-ribosyl)glycinamide + (6S)-5,6,7,8-tetrahydrofolate + H(+) [RHEA:15053]

Sub-pathway: 5-amino-1-(5-phospho-D-ribosyl)imidazole from N(2)-formyl-N(1)-(5-phospho-D-ribosyl)glycinamide
Step 1 of 2: phosphoribosylformylglycinamidine synthase (EC 6.3.5.3). Genes: purS (CD178_02199, A0A347WDK8), purL (CD178_02202, A0A347WDL1)
  N(2)-formyl-N(1)-(5-phospho-beta-D-ribosyl)glycinamide + L-glutamine + ATP + H2O = 2-formamido-N(1)-(5-O-phospho-beta-D-ribosyl)acetamidine + L-glutamate + ADP + phosphate + H(+) [RHEA:17129]
Step 1 of 2: phosphoribosylformylglycinamidine synthase (EC 6.3.5.3); glutaminase (EC 3.5.1.2). Genes: purQ (CD178_02201, A0A347WDL0)
  N(2)-formyl-N(1)-(5-phospho-beta-D-ribosyl)glycinamide + L-glutamine + ATP + H2O = 2-formamido-N(1)-(5-O-phospho-beta-D-ribosyl)acetamidine + L-glutamate + ADP + phosphate + H(+) [RHEA:17129]
  L-glutamine + H2O = L-glutamate + NH4(+) [RHEA:15889]
Step 2 of 2: phosphoribosylformylglycinamidine cyclo-ligase (EC 6.3.3.1). Genes: purM (CD178_00388, A0A347W8L4)
  2-formamido-N(1)-(5-O-phospho-beta-D-ribosyl)acetamidine + ATP = 5-amino-1-(5-phospho-beta-D-ribosyl)imidazole + ADP + phosphate + H(+) [RHEA:23032]

Sub-pathway: 5-amino-1-(5-phospho-D-ribosyl)imidazole-4-carboxylate from 5-amino-1-(5-phospho-D-ribosyl)imidazole (N5-CAIR route)
Step 1 of 2: 5-(carboxyamino)imidazole ribonucleotide synthase (EC 6.3.4.18). Genes: purK (CD178_00362, A0A347W8I8)
  5-amino-1-(5-phospho-beta-D-ribosyl)imidazole + hydrogencarbonate + ATP = 5-carboxyamino-1-(5-phospho-D-ribosyl)imidazole + ADP + phosphate + 2 H(+) [RHEA:19317]
Step 2 of 2: 5-(carboxyamino)imidazole ribonucleotide mutase (EC 5.4.99.18). Genes: purE (CD178_00361, A0A347W8I7)
  5-carboxyamino-1-(5-phospho-D-ribosyl)imidazole + H(+) = 5-amino-1-(5-phospho-D-ribosyl)imidazole-4-carboxylate [RHEA:13193]

Sub-pathway: 5-amino-1-(5-phospho-D-ribosyl)imidazole-4-carboxamide from 5-amino-1-(5-phospho-D-ribosyl)imidazole-4-carboxylate
Step 1 of 2: phosphoribosylaminoimidazolesuccinocarboxamide synthase (EC 6.3.2.6). Genes: purC (CD178_02198, A0A347WDK7)
  5-amino-1-(5-phospho-D-ribosyl)imidazole-4-carboxylate + L-aspartate + ATP = (2S)-2-[5-amino-1-(5-phospho-beta-D-ribosyl)imidazole-4-carboxamido]succinate + ADP + phosphate + 2 H(+) [RHEA:22628]
Step 2 of 2: adenylosuccinate lyase (EC 4.3.2.2). Genes: purB (CD178_02196, A0A347WDK5)
  N(6)-(1,2-dicarboxyethyl)-AMP = fumarate + AMP [RHEA:16853]
  (2S)-2-[5-amino-1-(5-phospho-beta-D-ribosyl)imidazole-4-carboxamido]succinate = 5-amino-1-(5-phospho-beta-D-ribosyl)imidazole-4-carboxamide + fumarate [RHEA:23920]

Sub-pathway: formate from 10-formyl-5,6,7,8-tetrahydrofolate
Step 1 of 1: formyltetrahydrofolate deformylase (EC 3.5.1.10). Genes: purU_1 (CD178_01468, A0A347WBK2), purU_2 (CD178_01519, A0A347WBQ3), purU_3 (CD178_02791, A0A347WF94)
  (6R)-10-formyltetrahydrofolate + H2O = (6S)-5,6,7,8-tetrahydrofolate + formate + H(+) [RHEA:19833]

Pathway: IMP biosynthesis via de novo pathway (purine metabolism) in Komagataeibacter saccharivorans.
